Histidine metabolism - Paenibacillus protaetiae
KEGG pathway pprt00340
Organism: Paenibacillus protaetiae (Prokaryotes > Bacteria > Bacilli > Paenibacillus)
The steps and any description are KEGG's general ones. This genome's genes are matched to them by orthology.
Class: Metabolism > Amino acid metabolism

[Histidine biosynthesis, PRPP => histidine (module M00026, complete in this genome)]
Step 1: 5-Phospho-alpha-D-ribose 1-diphosphate <=> 1-(5-Phospho-D-ribosyl)-ATP. 1-(5-Phospho-D-ribosyl)-ATP + Diphosphate <=> ATP + 5-Phospho-alpha-D-ribose 1-diphosphate (R01071, EC 2.4.2.17). Catalysed by ATP phosphoribosyltransferase: ET464_13935; ATP phosphoribosyltransferase regulatory subunit: ET464_13940.
Step 2: 1-(5-Phospho-D-ribosyl)-ATP => Phosphoribosyl-AMP. 1-(5-Phospho-D-ribosyl)-ATP + H2O <=> Phosphoribosyl-AMP + Diphosphate (R04035, EC 3.6.1.31). Catalysed by phosphoribosyl-AMP cyclohydrolase / phosphoribosyl-ATP pyrophosphohydrolase: ET464_13905.
Step 3: Phosphoribosyl-AMP => 5-(5-Phospho-D-ribosylaminoformimino)-1-(5-phosphoribosyl)-imidazole-4-carboxamide. Phosphoribosyl-AMP + H2O <=> 5-(5-Phospho-D-ribosylaminoformimino)-1-(5-phosphoribosyl)-imidazole-4-carboxamide (R04037, EC 3.5.4.19). Catalysed by phosphoribosyl-AMP cyclohydrolase / phosphoribosyl-ATP pyrophosphohydrolase: ET464_13905.
Step 4: 5-(5-Phospho-D-ribosylaminoformimino)-1-(5-phosphoribosyl)-imidazole-4-carboxamide <=> N-(5'-Phospho-D-1'-ribulosylformimino)-5-amino-1-(5''-phospho-D-ribosyl)-4-imidazolecarboxamide (R04640, EC 5.3.1.16). Catalysed by phosphoribosylformimino-5-aminoimidazole carboxamide ribotide isomerase: hisA (ET464_13915).
Step 5: N-(5'-Phospho-D-1'-ribulosylformimino)-5-amino-1-(5''-phospho-D-ribosyl)-4-imidazolecarboxamide => D-erythro-1-(Imidazol-4-yl)glycerol 3-phosphate. N-(5'-Phospho-D-1'-ribulosylformimino)-5-amino-1-(5''-phospho-D-ribosyl)-4-imidazolecarboxamide + L-Glutamine <=> D-erythro-1-(Imidazol-4-yl)glycerol 3-phosphate + 1-(5'-Phosphoribosyl)-5-amino-4-imidazolecarboxamide + L-Glutamate (R04558, EC 4.3.2.10). Catalysed by imidazole glycerol-phosphate synthase subunit HisF: hisF (ET464_13910); imidazole glycerol-phosphate synthase subunit HisH: hisH (ET464_13920).
Step 6: D-erythro-1-(Imidazol-4-yl)glycerol 3-phosphate => 3-(Imidazol-4-yl)-2-oxopropyl phosphate. D-erythro-1-(Imidazol-4-yl)glycerol 3-phosphate <=> 3-(Imidazol-4-yl)-2-oxopropyl phosphate + H2O (R03457, EC 4.2.1.19). Catalysed by imidazoleglycerol-phosphate dehydratase: hisB (ET464_13925).
Step 7: 3-(Imidazol-4-yl)-2-oxopropyl phosphate <=> L-Histidinol phosphate. L-Histidinol phosphate + 2-Oxoglutarate <=> 3-(Imidazol-4-yl)-2-oxopropyl phosphate + L-Glutamate (R03243, EC 2.6.1.9). Catalysed by histidinol-phosphate aminotransferase: ET464_06825, ET464_16115.
Step 8: L-Histidinol phosphate => L-Histidinol. L-Histidinol phosphate + H2O <=> L-Histidinol + Orthophosphate (R03013, EC 3.1.3.15). Catalysed by histidinol-phosphatase (PHP family): hisJ (ET464_11545), ET464_19590.
Step 9: L-Histidinol => L-Histidinal. L-Histidinol + NAD+ <=> L-Histidinal + NADH + H+ (R03012, EC 1.1.1.23). Catalysed by histidinol dehydrogenase: hisD (ET464_11885).
Step 10: L-Histidinal => L-Histidine. L-Histidinal + H2O + NAD+ <=> L-Histidine + NADH + H+ (R01163, EC 1.1.1.23). Catalysed by histidinol dehydrogenase: hisD.

[Further reactions]
Imidazole-4-acetaldehyde => Imidazole-4-acetate. Imidazole-4-acetaldehyde + NAD+ + H2O <=> Imidazole-4-acetate + NADH + H+ (R04065, EC 1.2.1.3). Catalysed by aldehyde dehydrogenase (NAD+): ET464_04485.
N-Methylhistamine => Methylimidazole acetaldehyde. N-Methylhistamine + H2O + Oxygen <=> Methylimidazole acetaldehyde + Ammonia + Hydrogen peroxide (R04674, EC 1.4.3.4). Catalysed by monoamine oxidase: ET464_01720.

[Modules complete in this genome]
Histidine biosynthesis, PRPP => histidine (M00026)
